Molybdopterin biosynthesis in Tenacibaculum gallaicum

Class: Cofactor biosynthesis. Proteins placed by automatic annotation (unreviewed entries).

Member: molybdopterin molybdotransferase (EC 2.10.1.1). Genes: C7448_101428 (A0A3E0ICP5)
  adenylyl-molybdopterin + molybdate = Mo-molybdopterin + AMP + H(+) [RHEA:35047]
Member: GTP 3',8-cyclase (EC 4.1.99.22). Genes: C7448_101429 (A0A3E0ICC2)
  GTP + AH2 + S-adenosyl-L-methionine = (8S)-3',8-cyclo-7,8-dihydroguanosine 5'-triphosphate + 5'-deoxyadenosine + L-methionine + A + H(+) [RHEA:49576]
Member: cyclic pyranopterin monophosphate synthase (EC 4.6.1.17). Genes: C7448_101427 (A0A3E0ICW1)
  (8S)-3',8-cyclo-7,8-dihydroguanosine 5'-triphosphate = cyclic pyranopterin phosphate + diphosphate [RHEA:49580]
Other members. Genes: C7448_101523 (A0A3E0ID25)
